# Viral life cycle - HIV-1 - Sphaerodactylus townsendi (Townsend's least gecko)
KEGG pathway stow03250
Organism: Sphaerodactylus townsendi (Townsend's least gecko) (Eukaryotes > Animals > Reptiles > Squamata)
Projected from a reference pathway through KEGG orthologs, so not all of it need apply to this organism.
Class: Genetic Information Processing > Information processing in viruses

Interactions and regulation (reference wiring, genes placed by orthology)
* Key: -> activation, -| inhibition, => induced expression, =| repressed expression, --- binding, -+- dissociation, ..> indirect effect, -/- lost interaction, ... state change.
* HGS --- TSG101
* PPIA --- TNPO3
* TNPO3 --- CPSF7/CPSF6
* CPSF7/CPSF6 --- TNPO3
* TNPO3 --- PPIA
* RAN --- XPO1
* AFF4 --- CCNT2/CCNT1; ELL/ELL2; MLLT1/MLLT3

Genes
* FURIN (125424690): furin [K01349; EC 3.4.21.75]
* PPIA (125441800): peptidyl-prolyl cis-trans isomerase A [K03767; EC 5.2.1.8]
* 125441020: C-C chemokine receptor type 2-like [K04180]
* CXCR4 (125425697): C-X-C chemokine receptor type 4 [K04189]
* CREBBP (125430709): CREB-binding protein isoform X1 [K04498; EC 2.3.1.48]
* EP300 (125435348): LOW QUALITY PROTEIN: histone acetyltransferase p300 [K04498; EC 2.3.1.48]
* KAT2B (125440969): histone acetyltransferase KAT2B isoform X1 [K06062; EC 2.3.1.48]
* KAT2A (125444997): histone acetyltransferase KAT2A [K06062; EC 2.3.1.48]
* CD4 (125437022): T-cell surface glycoprotein CD4 [K06454]
* RAN (125442846): GTP-binding nuclear protein Ran isoform X1 [K07936]
* MAP1A (125424646): microtubule-associated protein 1 [K10429]
* MAP1S (125432631): microtubule-associated protein 1 [K10429]
* MAP1B (125436597): microtubule-associated protein 1 [K10429]
* SMARCB1 (125443010): SWI\/SNF-related matrix-associated actin-dependent regulator of chromatin subfamily B member 1 [K11648]
* 125431532: E3 SUMO-protein ligase RanBP2-like isoform X1 [K12172; EC 2.3.2.-]
* HGS (125429958): hepatocyte growth factor-regulated tyrosine kinase substrate [K12182]
* TSG101 (125426497): ESCRT-I complex subunit TSG101 [K12183]
* CHMP4B (125432476): charged multivesicular body protein 4A/B [K12194]
* CHMP4A (125445288): charged multivesicular body protein 4A/B [K12194]
* CHMP6 (125429046): charged multivesicular body protein 6 [K12195]
* VPS4B (125439084): vacuolar protein-sorting-associated protein 4 [K12196]
* VPS4A (125443885): vacuolar protein-sorting-associated protein 4 [K12196]
* PDCD6IP (125440754): programmed cell death 6-interacting protein [K12200]
* XPO1 (125444913): exportin-1 [K14290]
* NUP153 (125439005): nuclear pore complex protein Nup153 [K14296]
* CPSF7 (125425886): cleavage and polyadenylation specificity factor subunit 6/7 [K14398]
* CPSF6 (125435956): cleavage and polyadenylation specificity factor subunit 6/7 [K14398]
* 125431627: LOW QUALITY PROTEIN: interferon-induced GTP-binding protein Mx1-like [K14754]
* SUPT4H1 (125446091): transcription elongation factor SPT4 [K15171]
* SUPT5H (125435742): transcription elongation factor SPT5 isoform X1 [K15172]
* NELFA (125436087): negative elongation factor A [K15179]
* NELFB (125442141): negative elongation factor B [K15180]
* NELFCD (125432998): negative elongation factor C/D [K15181]
* NELFE (125428801): negative elongation factor E [K15182]
* ELL (125432315): LOW QUALITY PROTEIN: RNA polymerase II elongation factor ELL [K15183]
* ELL2 (125436583): RNA polymerase II elongation factor ELL2 [K15183]
* AFF4 (125428165): AF4/FMR2 family member 4 isoform X1 [K15185]
* MLLT1 (125432925): protein ENL isoform X1 [K15187]
* MLLT3 (125436410): protein AF-9 isoform X1 [K15187]
* CCNT2 (125426014): cyclin-T2 isoform X1 [K15188]
* CCNT1 (125430129): cyclin-T1 [K15188]
* TNPO3 (125435275): transportin-3 [K15436]
* BICD2 (125428320): protein bicaudal D [K18739]
* BICD1 (125434256): protein bicaudal D [K18739]
* SAMHD1 (125433171): deoxynucleoside triphosphate triphosphohydrolase SAMHD1 [K22544; EC 3.1.5.-]
* PSIP1 (125436171): PC4 and SFRS1-interacting protein [K25057]
* SERINC5 (125436611): serine incorporator 5 [K25655]
* SERINC3 (125433592): serine incorporator 3 [K25661]
* FEZ1 (125441772): fasciculation and elongation protein zeta-1 [K25663]
